2497436.3 (emmamglass/ProbioticsAndWomensHealth): Metabolism of xenobiotics by cytochrome P450
Organism: Enterobacter quasiroggenkampii
20 reactions and 24 genes.
The model file names no subsystems; reactions are grouped by the subsystem or pathway that their identifiers have in BiGG, VMH, KEGG or MetaCyc, so a group may be only a fragment of its pathway.
Identifiers like thi:THI_2919 are KEGG genes, often of other species, which seem to stand in for this genome's matching genes.

1. glutathione-S-transferase, EC 2.5.1.18
   2,3-Epoxyaflatoxin B1 + GSH <=> Aflatoxin B1exo-8,9-epoxide-GSH  (cytosol)
   Genes: thi:THI_2919 or sjp:SJA_C1-19860 or hsi:BOX17_13615 or ern:BFV67_09580 or lni:CWR52_10875 or rei:IE4771_CH02449 or mrm:A7982_02346 or noh:G5V57_32405 or rbd:ALSL_1589 or ern:BFV67_06660 or noe:CLI64_17800 or esh:C1N69_09870 or rso:RSc0992 or thk:CCZ27_17720 or palh:B1H58_06770 or enx:NI40_015675

2. 1,1-Dichloroethylene-Epoxide:Glutathione S-(Chloroepoxyethyl)Transferase [2-(S-Glutathionyl)Acetyl-Chloride-Forming], EC 2.5.1.18
   2,2-Dichlorooxirane + GSH <=> 2-(S-Glutathionyl)acetyl chloride + Cl- + H+  (cytosol)
   Genes: thi:THI_2919 or sjp:SJA_C1-19860 or hsi:BOX17_13615 or ern:BFV67_09580 or lni:CWR52_10875 or rei:IE4771_CH02449 or mrm:A7982_02346 or noh:G5V57_32405 or rbd:ALSL_1589 or ern:BFV67_06660 or noe:CLI64_17800 or esh:C1N69_09870 or rso:RSc0992 or thk:CCZ27_17720 or palh:B1H58_06770 or enx:NI40_015675

3. Trichloroethene:Glutathione S-(1,2-Dichlorovinyl)Transferase, EC 2.5.1.18
   TCE + GSH <=> DCVG + H+ + Cl-  (cytosol)
   Genes: thi:THI_2919 or sjp:SJA_C1-19860 or hsi:BOX17_13615 or ern:BFV67_09580 or lni:CWR52_10875 or rei:IE4771_CH02449 or mrm:A7982_02346 or noh:G5V57_32405 or rbd:ALSL_1589 or ern:BFV67_06660 or noe:CLI64_17800 or esh:C1N69_09870 or rso:RSc0992 or thk:CCZ27_17720 or palh:B1H58_06770 or enx:NI40_015675

4. 2-(S-Glutathionyl)Acetyl-Chloride:Glutathione 2-(S-Glutathionyl)Acetyltransferase, EC 2.5.1.18
   GSH + 2-(S-Glutathionyl)acetyl chloride <=> 2-(S-Glutathionyl)acetyl glutathione + H+ + Cl-  (cytosol)
   Genes: thi:THI_2919 or sjp:SJA_C1-19860 or hsi:BOX17_13615 or ern:BFV67_09580 or lni:CWR52_10875 or rei:IE4771_CH02449 or mrm:A7982_02346 or noh:G5V57_32405 or rbd:ALSL_1589 or ern:BFV67_06660 or noe:CLI64_17800 or esh:C1N69_09870 or rso:RSc0992 or thk:CCZ27_17720 or palh:B1H58_06770 or enx:NI40_015675

5. Chloroacetyl-Chloride:Glutathione S-Chloroacetyltransferase, EC 2.5.1.18
   Chloroacetyl chloride + GSH <=> S-(2-Chloroacetyl)glutathione + H+ + Cl-  (cytosol)
   Genes: thi:THI_2919 or sjp:SJA_C1-19860 or hsi:BOX17_13615 or ern:BFV67_09580 or lni:CWR52_10875 or rei:IE4771_CH02449 or mrm:A7982_02346 or noh:G5V57_32405 or rbd:ALSL_1589 or ern:BFV67_06660 or noe:CLI64_17800 or esh:C1N69_09870 or rso:RSc0992 or thk:CCZ27_17720 or palh:B1H58_06770 or enx:NI40_015675

6. 1-Nitro-5-Hydroxy-6-Glutathionyl-5,6-Dihydronaphthalene Glutathione-Lyase (Epoxide-Forming), EC 2.5.1.18
   1-Nitronaphthalene-5,6-oxide + GSH <=> 1-Nitro-5-hydroxy-6-glutathionyl-5,6-dihydronaphthalene  (cytosol)
   Genes: thi:THI_2919 or sjp:SJA_C1-19860 or hsi:BOX17_13615 or ern:BFV67_09580 or lni:CWR52_10875 or rei:IE4771_CH02449 or mrm:A7982_02346 or noh:G5V57_32405 or rbd:ALSL_1589 or ern:BFV67_06660 or noe:CLI64_17800 or esh:C1N69_09870 or rso:RSc0992 or thk:CCZ27_17720 or palh:B1H58_06770 or enx:NI40_015675

7. 1-Nitro-7-Hydroxy-8-Glutathionyl-7,8-Dihydronaphthalene Glutathione-Lyase (Epoxide-Forming), EC 2.5.1.18
   1-Nitronaphthalene-7,8-oxide + GSH <=> 1-Nitro-7-hydroxy-8-glutathionyl-7,8-dihydronaphthalene  (cytosol)
   Genes: thi:THI_2919 or sjp:SJA_C1-19860 or hsi:BOX17_13615 or ern:BFV67_09580 or lni:CWR52_10875 or rei:IE4771_CH02449 or mrm:A7982_02346 or noh:G5V57_32405 or rbd:ALSL_1589 or ern:BFV67_06660 or noe:CLI64_17800 or esh:C1N69_09870 or rso:RSc0992 or thk:CCZ27_17720 or palh:B1H58_06770 or enx:NI40_015675

8. 2,3-Dihydro-2-S-Glutathionyl-3-Hydroxy Bromobenzene Glutathione-Lyase (Epoxide-Forming), EC 2.5.1.18
   Bromobenzene-2,3-oxide + GSH <=> 2,3-Dihydro-2-S-glutathionyl-3-hydroxy bromobenzene  (cytosol)
   Genes: thi:THI_2919 or sjp:SJA_C1-19860 or hsi:BOX17_13615 or ern:BFV67_09580 or lni:CWR52_10875 or rei:IE4771_CH02449 or mrm:A7982_02346 or noh:G5V57_32405 or rbd:ALSL_1589 or ern:BFV67_06660 or noe:CLI64_17800 or esh:C1N69_09870 or rso:RSc0992 or thk:CCZ27_17720 or palh:B1H58_06770 or enx:NI40_015675

9. 7,8-dihydro-7-hydroxy-8-S-glutathionyl-benzo[a]pyrene hydrolase, EC 2.5.1.18
   Benzo[a]pyrene-cis-7,8-dihydrodiol + GSH <=> 7,8-Dihydro-7-hydroxy-8-S-glutathionyl-benzo[a]pyrene + H2O  (cytosol)
   Genes: thi:THI_2919 or sjp:SJA_C1-19860 or hsi:BOX17_13615 or ern:BFV67_09580 or lni:CWR52_10875 or rei:IE4771_CH02449 or mrm:A7982_02346 or noh:G5V57_32405 or rbd:ALSL_1589 or ern:BFV67_06660 or noe:CLI64_17800 or esh:C1N69_09870 or rso:RSc0992 or thk:CCZ27_17720 or palh:B1H58_06770 or enx:NI40_015675

10. (1S)-Hydroxy-(2S)-Glutathionyl-1,2-Dihydronaphthalene Glutathione-Lyase (Epoxide-Forming), EC 2.5.1.18
   (1S,2R)-Naphthalene epoxide + GSH <=> (1S)-Hydroxy-(2S)-glutathionyl-1,2-dihydronaphthalene  (cytosol)
   Genes: thi:THI_2919 or sjp:SJA_C1-19860 or hsi:BOX17_13615 or ern:BFV67_09580 or lni:CWR52_10875 or rei:IE4771_CH02449 or mrm:A7982_02346 or noh:G5V57_32405 or rbd:ALSL_1589 or ern:BFV67_06660 or noe:CLI64_17800 or esh:C1N69_09870 or rso:RSc0992 or thk:CCZ27_17720 or palh:B1H58_06770 or enx:NI40_015675

11. S-(2,2-Dichloro-1-Hydroxy)Ethyl-Glutathione 2,2-Dichloroacetaldehyde-Lyase (Glutathione-Forming), EC 2.5.1.18
   2,2-Dichloroacetaldehyde + GSH <=> S-(2,2-Dichloro-1-hydroxy)ethyl glutathione  (cytosol)
   Genes: thi:THI_2919 or sjp:SJA_C1-19860 or hsi:BOX17_13615 or ern:BFV67_09580 or lni:CWR52_10875 or rei:IE4771_CH02449 or mrm:A7982_02346 or noh:G5V57_32405 or rbd:ALSL_1589 or ern:BFV67_06660 or noe:CLI64_17800 or esh:C1N69_09870 or rso:RSc0992 or thk:CCZ27_17720 or palh:B1H58_06770 or enx:NI40_015675

12. 4,5-Dihydro-4-Hydroxy-5-S-Glutathionyl-Benzo[A]Pyrene Glutathione-Lyase (Epoxide-Forming), EC 2.5.1.18
   Benzo[a]pyrene-4,5-oxide + GSH <=> 4,5-Dihydro-4-hydroxy-5-S-glutathionyl-benzo[a]pyrene  (cytosol)
   Genes: thi:THI_2919 or sjp:SJA_C1-19860 or hsi:BOX17_13615 or ern:BFV67_09580 or lni:CWR52_10875 or rei:IE4771_CH02449 or mrm:A7982_02346 or noh:G5V57_32405 or rbd:ALSL_1589 or ern:BFV67_06660 or noe:CLI64_17800 or esh:C1N69_09870 or rso:RSc0992 or thk:CCZ27_17720 or palh:B1H58_06770 or enx:NI40_015675

13. 2-Bromoacetaldehyde:Glutathione S-(Formylmethyl)Transferase, EC 2.5.1.18
   2-Bromoacetaldehyde + GSH <=> HBr + S-(Formylmethyl)glutathione + H+  (cytosol)
   Genes: thi:THI_2919 or sjp:SJA_C1-19860 or hsi:BOX17_13615 or ern:BFV67_09580 or lni:CWR52_10875 or rei:IE4771_CH02449 or mrm:A7982_02346 or noh:G5V57_32405 or rbd:ALSL_1589 or ern:BFV67_06660 or noe:CLI64_17800 or esh:C1N69_09870 or rso:RSc0992 or thk:CCZ27_17720 or palh:B1H58_06770 or enx:NI40_015675

14. 1,2-Dibromoethane:Glutathione Ethylenetransferase, EC 2.5.1.18
   1,2-Dibromoethane + GSH <=> Glutathione episulfonium ion + H+ + 2 HBr  (cytosol)
   Genes: thi:THI_2919 or sjp:SJA_C1-19860 or hsi:BOX17_13615 or ern:BFV67_09580 or lni:CWR52_10875 or rei:IE4771_CH02449 or mrm:A7982_02346 or noh:G5V57_32405 or rbd:ALSL_1589 or ern:BFV67_06660 or noe:CLI64_17800 or esh:C1N69_09870 or rso:RSc0992 or thk:CCZ27_17720 or palh:B1H58_06770 or enx:NI40_015675

15. (1R)-Glutathionyl-(2R)-Hydroxy-1,2-Dihydronaphthalene Glutathione-Lyase (Epoxide-Forming), EC 2.5.1.18
   GSH + (1S,2R)-Naphthalene epoxide <=> (1R)-Glutathionyl-(2R)-hydroxy-1,2-dihydronaphthalene  (cytosol)
   Genes: thi:THI_2919 or sjp:SJA_C1-19860 or hsi:BOX17_13615 or ern:BFV67_09580 or lni:CWR52_10875 or rei:IE4771_CH02449 or mrm:A7982_02346 or noh:G5V57_32405 or rbd:ALSL_1589 or ern:BFV67_06660 or noe:CLI64_17800 or esh:C1N69_09870 or rso:RSc0992 or thk:CCZ27_17720 or palh:B1H58_06770 or enx:NI40_015675

16. 3,4-Dihydro-3-Hydroxy-4-S-Glutathionyl Bromobenzene Glutathione-Lyase (Epoxide-Forming), EC 2.5.1.18
   Bromobenzene-3,4-oxide + GSH <=> 3,4-Dihydro-3-hydroxy-4-S-glutathionyl bromobenzene  (cytosol)
   Genes: thi:THI_2919 or sjp:SJA_C1-19860 or hsi:BOX17_13615 or ern:BFV67_09580 or lni:CWR52_10875 or rei:IE4771_CH02449 or mrm:A7982_02346 or noh:G5V57_32405 or rbd:ALSL_1589 or ern:BFV67_06660 or noe:CLI64_17800 or esh:C1N69_09870 or rso:RSc0992 or thk:CCZ27_17720 or palh:B1H58_06770 or enx:NI40_015675

17. 1-Nitro-5-Glutathionyl-6-Hydroxy-5,6-Dihydronaphthalene Glutathione-Lyase (Epoxide-Forming), EC 2.5.1.18
   GSH + 1-Nitronaphthalene-5,6-oxide <=> 1-Nitro-5-glutathionyl-6-hydroxy-5,6-dihydronaphthalene  (cytosol)
   Genes: thi:THI_2919 or sjp:SJA_C1-19860 or hsi:BOX17_13615 or ern:BFV67_09580 or lni:CWR52_10875 or rei:IE4771_CH02449 or mrm:A7982_02346 or noh:G5V57_32405 or rbd:ALSL_1589 or ern:BFV67_06660 or noe:CLI64_17800 or esh:C1N69_09870 or rso:RSc0992 or thk:CCZ27_17720 or palh:B1H58_06770 or enx:NI40_015675

18. (1R)-Hydroxy-(2R)-Glutathionyl-1,2-Dihydronaphthalene Glutathione-Lyase (Epoxide-Forming), EC 2.5.1.18
   (1R,2S)-Naphthalene epoxide + GSH <=> (1R)-Hydroxy-(2R)-glutathionyl-1,2-dihydronaphthalene  (cytosol)
   Genes: thi:THI_2919 or sjp:SJA_C1-19860 or hsi:BOX17_13615 or ern:BFV67_09580 or lni:CWR52_10875 or rei:IE4771_CH02449 or mrm:A7982_02346 or noh:G5V57_32405 or rbd:ALSL_1589 or ern:BFV67_06660 or noe:CLI64_17800 or esh:C1N69_09870 or rso:RSc0992 or thk:CCZ27_17720 or palh:B1H58_06770 or enx:NI40_015675

19. 1-Nitro-7-Glutathionyl-8-Hydroxy-7,8-Dihydronaphthalene Glutathione-Lyase (Epoxide-Forming), EC 2.5.1.18
   GSH + 1-Nitronaphthalene-7,8-oxide <=> 1-Nitro-7-glutathionyl-8-hydroxy-7,8-dihydronaphthalene  (cytosol)
   Genes: thi:THI_2919 or sjp:SJA_C1-19860 or hsi:BOX17_13615 or ern:BFV67_09580 or lni:CWR52_10875 or rei:IE4771_CH02449 or mrm:A7982_02346 or noh:G5V57_32405 or rbd:ALSL_1589 or ern:BFV67_06660 or noe:CLI64_17800 or esh:C1N69_09870 or rso:RSc0992 or thk:CCZ27_17720 or palh:B1H58_06770 or enx:NI40_015675

20. Trichloroethanol:NAD+ oxidoreductase, EC 1.1.1.1
   Chloral hydrate + NADH + H+ <=> Trichloroethanol + H2O + NAD  (cytosol)
   Genes: ern:BFV67_10290 or acac:EYQ97_13520 or ern:BFV67_11150 or reh:H16_B1699 or reh:H16_B0517 or hya:HY04AAS1_1631 or lni:CWR52_12965 or trb:HB776_05105

Genes: thi:THI_2919, sjp:SJA_C1-19860, hsi:BOX17_13615, ern:BFV67_09580, lni:CWR52_10875, rei:IE4771_CH02449, mrm:A7982_02346, noh:G5V57_32405, rbd:ALSL_1589, ern:BFV67_06660, noe:CLI64_17800, esh:C1N69_09870, rso:RSc0992, thk:CCZ27_17720, palh:B1H58_06770, enx:NI40_015675, ern:BFV67_10290, acac:EYQ97_13520, ern:BFV67_11150, reh:H16_B1699, reh:H16_B0517, hya:HY04AAS1_1631, lni:CWR52_12965, trb:HB776_05105